S-adenosyl-L-methionine biosynthesis in Thermus oshimai JL-2

Class: Amino-acid biosynthesis. Proteins placed by automatic annotation (unreviewed entries).

Sub-pathway: S-adenosyl-L-methionine from L-methionine
Step 1 of 1: methionine adenosyltransferase (EC 2.5.1.6). Genes: metK (Theos_0387, K7RFX1)
  L-methionine + ATP + H2O = S-adenosyl-L-methionine + phosphate + diphosphate [RHEA:21080]
